DUMP biosynthesis in Mucor circinelloides 1006PhL

Class: Pyrimidine metabolism. Proteins placed by automatic annotation (unreviewed entries).

Sub-pathway: dUMP from dCTP (dUTP route)
Step 2 of 2: dUTP diphosphatase (EC 3.6.1.23). Genes: HMPREF1544_05290 (S2JYN8)
  dUTP + H2O = dUMP + diphosphate + H(+) [RHEA:10248]
